NADPH repair (prokaryotes)

Organism: Lactococcus lactis 1064-C11
Source: Lactococcus_lactis_1064_C11_PGDB PathoLogic 1.0 (computationally predicted pathway/genome database)

Identifier: PWY-8136
Pathway class: Generation of Precursor Metabolites and Energy
Evidence: computational

Reaction steps:
1. NADPH + H2O => (R)-NADPHX (RXN-20456; spontaneous)
2. (R)-NADPHX => (S)-NADPHX (EC 5.1.99.6; RXN-13142)
   no enzyme is linked to this step in the database
3. NADPH + H2O => (S)-NADPHX (RXN-20457; spontaneous)
4. (S)-NADPHX + ADP => NADPH + AMP + phosphate + H+ (EC 4.2.1.136; RXN-13141)
   enzyme: ADP-dependent (S)-NAD(P)H-hydrate dehydratase, encoded by nnrD (PPHIGDPK_01087)
   follows step 2

Genes (1): nnrD
